MapMan bin: Protein biosynthesis > ribosome biogenesis > large ribosomal subunit (LSU) > LSU processome > pre-60S ribosomal subunit nuclear assembly > assembly factor (NLE)
Species: Capsicum annuum
Database: MapMan bin assignment (PLAZA 5.0)
Identifier: 17.1.2.2.1.12
Parent bin: Protein biosynthesis > ribosome biogenesis > large ribosomal subunit (LSU) > LSU processome > pre-60S ribosomal subunit nuclear assembly

Genes assigned to this bin (1):
- CAN.G338.7
